Organism: Sorghum bicolor
Source: MapMan bin assignment (PLAZA 5.0)

Factor (2):
- LOC8083720 (SWI/SNF-related matrix-associated actin-dependent regulator of chromatin subfamily A-like protein 1 homolog)
- LOC8078999 (DNA annealing helicase and endonuclease ZRANB3)

MapMan bin: Chromatin organisation > nucleosome remodeling > other chromatin remodeling activities > SMARCAL1-like group
Identifier: 12.4.8.4
Parent bin: Chromatin organisation > nucleosome remodeling > other chromatin remodeling activities
Child terms with annotated genes: Chromatin organisation > nucleosome remodeling > other chromatin remodeling activities > SMARCAL1-like group > chromatin remodeling factor (SMARCAL1) (2)
